Organism: Mycobacterium kyorinense. Proteins placed by automatic annotation (unreviewed entries).

Sub-pathway: L-glutamate 5-semialdehyde from L-glutamate
Step 1 of 2: glutamate 5-kinase (EC 2.7.2.11). Genes: proB (AWC14_25875, A0A1X1Y4Z8)
  L-glutamate + ATP = L-glutamyl 5-phosphate + ADP [RHEA:14877]
Step 2 of 2: glutamate-5-semialdehyde dehydrogenase (EC 1.2.1.41). Genes: proA (AWC14_25825, A0A1X1Y557)
  L-glutamate 5-semialdehyde + phosphate + NADP(+) = L-glutamyl 5-phosphate + NADPH + H(+) [RHEA:19541]

Sub-pathway: L-proline from L-glutamate 5-semialdehyde
Step 1 of 1: pyrroline-5-carboxylate reductase (EC 1.5.1.2). Genes: proC (AWC14_13640, A0A1X1XGM9)
  L-proline + NAD(+) = (S)-1-pyrroline-5-carboxylate + NADH + 2 H(+) [RHEA:14105]
  L-proline + NADP(+) = (S)-1-pyrroline-5-carboxylate + NADPH + 2 H(+) [RHEA:14109]

Pathway: L-proline biosynthesis (amino-acid biosynthesis) in Mycobacterium kyorinense.
